3-deoxy-D-manno-octulosonate biosynthesis in Flavobacterium amnicola

Class: Carbohydrate biosynthesis. Proteins placed by automatic annotation (unreviewed entries).

Sub-pathway: 3-deoxy-D-manno-octulosonate from D-ribulose 5-phosphate
Step 2 of 3: 3-deoxy-8-phosphooctulonate synthase (EC 2.5.1.55). Genes: EQG63_06905 (A0A4Q1K2B4)
  D-arabinose 5-phosphate + phosphoenolpyruvate + H2O = 3-deoxy-alpha-D-manno-2-octulosonate-8-phosphate + phosphate [RHEA:14053]
